L-tyrosine biosynthesis in Leucobacter luti

Class: Amino-acid biosynthesis. Proteins placed by automatic annotation (unreviewed entries).

Sub-pathway: (4-hydroxyphenyl)pyruvate from prephenate (NAD(+) route)
Step 1 of 1: prephenate dehydrogenase (EC 1.3.1.12). Genes: EV139_0022 (A0A4Q7U3H3), EDF62_0626 (A0A4R6S3F3)
  prephenate + NAD(+) = 3-(4-hydroxyphenyl)pyruvate + CO2 + NADH [RHEA:13869]
